MapMan bin: Solute transport > carrier-mediated transport > CDF superfamily > CaCA family > cation antiporter (CAX)
Species: Coffea canephora
Database: MapMan bin assignment (PLAZA 5.0)
Identifier: 24.2.9.1.1
Parent bin: Solute transport > carrier-mediated transport > CDF superfamily > CaCA family

Genes assigned to this bin (4):
- Cc01_g14170
- Cc04_g00510
- Cc05_g09850
- Cc06_g01400
